Tetrahydrofolate interconversion in Rahnella contaminans

Class: One-carbon metabolism. Proteins placed by automatic annotation (unreviewed entries).

Member: glycine hydroxymethyltransferase (EC 2.1.2.1). Genes: glyA (GW579_08450, A0A6M2B311)
  (6R)-5,10-methylene-5,6,7,8-tetrahydrofolate + glycine + H2O = (6S)-5,6,7,8-tetrahydrofolate + L-serine [RHEA:15481]
Member: methylenetetrahydrofolate reductase (NADH) (EC 1.5.1.54); methylenetetrahydrofolate reductase [NAD(P)H] (EC 1.5.1.20). Genes: metF (GW579_22795, A0A6M2BBI3)
  (6S)-5-methyl-5,6,7,8-tetrahydrofolate + NAD(+) = (6R)-5,10-methylene-5,6,7,8-tetrahydrofolate + NADH + H(+) [RHEA:19821]
Member: methylenetetrahydrofolate dehydrogenase (NADP(+)) (EC 1.5.1.5); methenyltetrahydrofolate cyclohydrolase (EC 3.5.4.9). Genes: folD (GW579_12795, A0A6M2B5I6)
  (6R)-5,10-methylene-5,6,7,8-tetrahydrofolate + NADP(+) = (6R)-5,10-methenyltetrahydrofolate + NADPH [RHEA:22812]
  (6R)-5,10-methenyltetrahydrofolate + H2O = (6R)-10-formyltetrahydrofolate + H(+) [RHEA:23700]
